Pyruvate oxidation in Longitalea SCSIO 12813

Genome GCF_030845195.1 (Bacteroidota); 3 of 10 orthologous groups present.

- AcoB, Pyruvate/2-oxoglutarate/acetoin dehydrogenase complex, dehydrogenase (E1) component, beta subunit (COG0022; EC 1.2.4.1): RA156_RS01600 (WP_306642242.1, 327 aa), RA156_RS03005 (WP_306642657.1, 692 aa), RA156_RS04795 (WP_306643274.1, 668 aa), RA156_RS10920 (WP_306640094.1, 806 aa)
- AceF, Pyruvate/2-oxoglutarate dehydrogenase complex, dihydrolipoamide acyltransferase (E2) component (COG0508; EC 2.3.1.12): RA156_RS00660 (WP_306641952.1, 415 aa), RA156_RS08965 (WP_306639545.1, 461 aa), RA156_RS13560 (WP_306640816.1, 424 aa)
- AcoA, TPP-dependent pyruvate or acetoin dehydrogenase subunit alpha (COG1071; EC 1.2.4.1): RA156_RS00655 (WP_306641950.1, 351 aa), RA156_RS03005 (WP_306642657.1, 692 aa), RA156_RS04795 (WP_306643274.1, 668 aa), RA156_RS10920 (WP_306640094.1, 806 aa)
Not found in this genome: PorA (COG0674), PorB (COG1013), PorG (COG1014), PorD (COG1144), PflD (COG1882), AceE (COG2609), PDC1 (COG3961)
